DUMP biosynthesis in Methanotorris igneus Kol 5

Class: Pyrimidine metabolism. Proteins placed by automatic annotation (unreviewed entries).

Sub-pathway: dUMP from dCTP
Step 1 of 1: dCTP deaminase (dUMP-forming) (EC 3.5.4.30). Genes: dcd (Metig_1531, F6BAX8)
  dCTP + 2 H2O = dUMP + NH4(+) + diphosphate [RHEA:19205]
